Taurine and hypotaurine metabolism - Aliivibrio fischeri MJ11
KEGG pathway vfm00430
Organism: Aliivibrio fischeri MJ11 (Prokaryotes > Bacteria > other Gammaproteobacteria > Aliivibrio)
Genes are placed on KEGG's reference pathway by orthology. The organism may not use every step.
Class: Metabolism > Metabolism of other amino acids

Phosphate acetyltransferase-acetate kinase pathway, acetyl-CoA => acetate (module M00579, complete in this genome)
1. Acetyl-CoA <=> Acetyl phosphate. Acetyl-CoA + Orthophosphate <=> CoA + Acetyl phosphate (R00230, EC 2.3.1.8). Catalysed by phosphate acetyltransferase: VFMJ11_0874.
2. Acetyl phosphate <=> Acetate. ATP + Acetate <=> ADP + Acetyl phosphate (R00315, EC 2.7.2.1). Catalysed by acetate kinase: ackA_1 (VFMJ11_0875), ackA_2 (VFMJ11_A0921).

Further reactions
  L-Cysteate => Taurine. L-Cysteate <=> Taurine + CO2 (R01682, EC 4.1.1.15). Catalysed by glutamate decarboxylase: VFMJ11_1137.
  L-Glutamate => 2-Oxoglutarate. L-Glutamate + NAD+ + H2O <=> 2-Oxoglutarate + Ammonia + NADH + H+ (R00243, EC 1.4.1.2). Catalysed by glutamate dehydrogenase: VFMJ11_1362.
  Taurine => 5-L-Glutamyl-taurine. (5-L-Glutamyl)-peptide + Taurine <=> Peptide + 5-L-Glutamyl-taurine (R01687, EC 2.3.2.2). Catalysed by gamma-glutamyltranspeptidase / glutathione hydrolase: ggt (VFMJ11_A0110).
  L-Alanine <=> Pyruvate. L-Alanine + NAD+ + H2O <=> Pyruvate + Ammonia + NADH + H+ (R00396, EC 1.4.1.1). Catalysed by alanine dehydrogenase: ald (VFMJ11_0941).
  3-Sulfino-L-alanine => Hypotaurine. 3-Sulfino-L-alanine <=> Hypotaurine + CO2 (R02466, EC 4.1.1.15). Catalysed by glutamate decarboxylase: VFMJ11_1137.

Modules complete in this genome
  Phosphate acetyltransferase-acetate kinase pathway, acetyl-CoA => acetate (M00579)
